# Pinene, camphor and geraniol degradation - Tessaracoccus aquimaris
KEGG pathway tes00907
Organism: Tessaracoccus aquimaris (Prokaryotes > Bacteria > Actinomycetota > Tessaracoccus)
Genes are placed on KEGG's reference pathway by orthology. The organism may not use every step.
Class: Metabolism > Metabolism of terpenoids and polyketides

Reactions:
- Links (R)-(+)-Citronellal and Citronellate. (R)-(+)-Citronellal + NAD+ + H2O <=> Citronellate + NADH + H+ (R08087, EC 1.2.1.-). Catalysed by citronellol/citronellal dehydrogenase: BW730_05275.
- Links (S)-(-)-Citronellal and Citronellate. (S)-(-)-Citronellal + NAD+ + H2O <=> Citronellate + NADH + H+ (R08096, EC 1.2.1.-). Catalysed by citronellol/citronellal dehydrogenase: BW730_05275.
- Links beta-Citronellol and (R)-(+)-Citronellal. beta-Citronellol + NAD+ <=> (R)-(+)-Citronellal + NADH + H+ (R10125, EC 1.1.1.-). Catalysed by citronellol/citronellal dehydrogenase: BW730_05275.
- Links (-)-Citronellol and (S)-(-)-Citronellal. (-)-Citronellol + NAD+ <=> (S)-(-)-Citronellal + NADH + H+ (R10126, EC 1.1.1.-). Catalysed by citronellol/citronellal dehydrogenase: BW730_05275.
